Taurine and hypotaurine metabolism - Thermoanaerobacter brockii
KEGG pathway tbo00430
Organism: Thermoanaerobacter brockii (Prokaryotes > Bacteria > Clostridia > Thermoanaerobacter)
Projected from a reference pathway through KEGG orthologs, so not all of it need apply to this organism.
Class: Metabolism > Metabolism of other amino acids

[Phosphate acetyltransferase-acetate kinase pathway, acetyl-CoA => acetate (module M00579, complete in this genome)]
(1) Acetyl-CoA <=> Acetyl phosphate. Acetyl-CoA + Orthophosphate <=> CoA + Acetyl phosphate (R00230, EC 2.3.1.8). Catalysed by phosphate acetyltransferase: Thebr_1325.
(2) Acetyl phosphate <=> Acetate. ATP + Acetate <=> ADP + Acetyl phosphate (R00315, EC 2.7.2.1). Catalysed by acetate kinase: Thebr_1324.

[Further reactions]
* L-Glutamate => 2-Oxoglutarate. L-Glutamate + NAD+ + H2O <=> 2-Oxoglutarate + Ammonia + NADH + H+ (R00243, EC 1.4.1.2). Catalysed by glutamate dehydrogenase: Thebr_1182.
* L-Alanine <=> Pyruvate. L-Alanine + NAD+ + H2O <=> Pyruvate + Ammonia + NADH + H+ (R00396, EC 1.4.1.1). Catalysed by alanine dehydrogenase: Thebr_2145.

[Modules complete in this genome]
* Phosphate acetyltransferase-acetate kinase pathway, acetyl-CoA => acetate (M00579)
